Target: Rpa2
Organism: Mus musculus (translated from human by orthology)
Identifier: Q62193
Protein name: Replication protein A 32 kDa subunit

Regulation collected from pathway and interaction resources:
- Prkdc (DNA-dependent protein kinase catalytic subunit) activates (majority of sources) or inhibits Rpa2 [ACSN, BioGRID, DIP, HINT, HPRD, HPRD-phos, NetworKIN, PhosphoPoint, PhosphoSite, REACH, RLIMS-P, SIGNOR, Sparser, dbPTM, iPTMnet, phosphoELM; PMID 15703371, 16697054, 16731533, 19346677, 19473888, 19772495, 19808869, 19847258, 20691907, 21175350, 21300785, 21376743, 8760901, 8943020, 9295339, 10064605, 10713094, 16540648, 22977173, 18669648, 11731442, 14872059, 17570479, 9139719, 15060176, 17035231, 17928296, 19704001, 19843584, 20016603, 20154705, 21107010, 24332808, 24639502, 24830725, 25733714, 26166705, 26811421, 27999209, 28046023, 28506294, 29875999, 31527085, 32989256, 33357448, 33636182, 33826602, 34385259, 34819354, 18289945, 21731742, 22057367, 23319600, 23677613, 23684611, 24819595, 30030458, 21558276]
- Atr activates Rpa2 [HPRD, PhosphoSite, REACH, RLIMS-P, SIGNOR, SPIKE, Sparser, Wang, iPTMnet, phosphoELM; PMID 18289945, 19843584, 20860841, 21664290, 21918226, 22977173, 23319600, 23684611, 24819595, 24906880, 24965470, 25070753, 25249630, 25520194, 26057167, 26212458, 26271993, 26474068, 27908669, 28666352, 29875999, 31582797, 32457376, 32580485, 33820915, 19440044]
- Cdk1 (Cyclin-dependent kinase 1) activates Rpa2 [ACSN, HINT, HPRD, HPRD-phos, PhosphoPoint, PhosphoSite, REACH, SIGNOR, SPIKE, dbPTM, iPTMnet, phosphoELM; PMID 15279786, 17102137, 17116885, 17296725, 17303408, 17582221, 17660363, 18590585, 19793801, 7575488, 10336450, 25113031, 20068231, 9295339, 1318195, 9139719, 19671522, 21664290, 26237679, 22977173, 20932174]
- Atm (Serine-protein kinase ATM) activates Rpa2 [ACSN, DIP, HINT, HPRD, InnateDB, PhosphoPoint, PhosphoSite, REACH, RLIMS-P, SIGNOR, SPIKE, Sparser, iPTMnet, phosphoELM; PMID 11877377, 12607003, 15459660, 15964794, 16163361, 16731533, 17303408, 23847781, 9725899, 10713094, 22977173, 14872059, 9139719, 9295339, 20860841, 21918226, 29875999, 31225502]
- Cdk2 (Cyclin-dependent kinase 2) acts on Rpa2 [ACSN, NetworKIN, PhosphoSite, REACH, SPIKE, iPTMnet; PMID 15279786, 17102137, 17116885, 17296725, 17303408, 17582221, 17660363, 18590585, 19793801, 7575488, 17570479, 23548139, 20932174]
- Xpa (DNA repair protein complementing XP-A cells homolog) activates Rpa2 [BioGRID, DIP, HINT, HPRD, HuRI, IntAct, Lit-BM-17, SPIKE, Wang; PMID 11081631, 19996105, 20670893, 20304803, 7565690, 7876167, 8972858, 9535929, 10982866, 12527904, 33961781, 7700386, 32296183]
- Rfwd3 (E3 ubiquitin-protein ligase RFWD3) acts on Rpa2 [BioGRID, HINT, IntAct, REACH; PMID 28691929, 21504906, 21558276, 28575658, 31582797]
- Acd (Adrenocortical dysplasia protein) inhibits Rpa2 [SIGNOR; PMID 18680434]
- E2f1 (Transcription factor E2F1) activates Rpa2 [ACSN, SPIKE; PMID 11313881]
- Pias1 (E3 SUMO-protein ligase PIAS1) activates Rpa2 [SIGNOR; PMID 20016603]
- Pias4 (E3 SUMO-protein ligase PIAS4) activates Rpa2 [SIGNOR, iPTMnet; PMID 20016603]
- Pot1 (Protection of telomeres protein 1) inhibits Rpa2 [SIGNOR; PMID 18680434]
- Ppp4c (Serine/threonine-protein phosphatase 4 catalytic subunit) acts on Rpa2 [DEPOD; PMID 20154705]
- Prpf19 (Pre-mRNA-processing factor 19) activates Rpa2 [SIGNOR; PMID 24332808]
- Rad23b (Lysine-specific demethylase RAD23B) activates Rpa2 [SIGNOR; PMID 24086043]
- Signalling regulators without a cited paper, each activates Rpa2: Brca1, Clk1, Csk, Ddb2, Ercc2, Ercc5, Gm45928, Gtf2h1, Gtf2h2, Gtf2h3, Gtf2h4, Lats1, Lck, Pold2, Pold3, Pold4, Pole, Pole2, Ptk2b, Rps6ka3, Tbk1 [Wang]; Cdk4, Cdk6, Cdk7, Map3k7, Mapk8, Mapk9, Prkci, Wee1 [PhosphoNetworks, Wang]
- Signalling regulators without a cited paper, each acts on Rpa2: Cdk5 [PhosphoSite, iPTMnet]; Trim24 [PhosphoPoint]
- Signalling regulators without a cited paper, each inhibits Rpa2: Ywhaz [Wang]
- E2f1 (Transcription factor E2F1) induces transcription of Rpa2 [ExTRI, NTNU.Curated, TRRUST, DoRothEA confidence D; PMID 11313881]
- Phosphorylation at Ser4 by Prkdc [HPRD, KEA, PhosphoSite, REACH, RLIMS-P, Sparser, phosphoELM; PMID 9295339, 18289945, 22057367, 22977173, 23319600, 23677613, 23684611, 24819595, 30030458]; Pias4 [SIGNOR; PMID 20016603]
- Phosphorylation at Ser8 by Prkdc [HPRD, KEA, PhosphoSite, REACH, RLIMS-P, Sparser, phosphoELM; PMID 9295339, 18289945, 21731742, 22057367, 22977173, 23684611, 24819595, 30030458]; Pias4 [SIGNOR; PMID 20016603]
- Phosphorylation at Ser11 by Prkdc [HPRD, KEA, PhosphoSite, SIGNOR, phosphoELM; PMID 18669648, 9295339]
- Phosphorylation at Ser12 by Prkdc [HPRD, KEA, PhosphoSite, RLIMS-P, SIGNOR, Sparser, phosphoELM; PMID 9295339, 22977173]
- Phosphorylation at Thr21 by Prkdc [HPRD, KEA, PhosphoSite, RLIMS-P, SIGNOR, Sparser, dbPTM, phosphoELM; PMID 14872059, 9139719, 9295339, 15060176, 29875999, 21558276]; Atm [HPRD, KEA, PhosphoSite, REACH, SIGNOR, Sparser, phosphoELM; PMID 14872059, 9139719, 9295339, 29875999, 31225502]; Atr [HPRD, PhosphoSite, REACH, phosphoELM; PMID 24819595]
- Phosphorylation at Ser23 by Cdk1 [HPRD, KEA, PhosphoSite, REACH, SIGNOR, phosphoELM; PMID 20068231, 9295339, 1318195, 22977173]; Cdk2 [KEA, PhosphoSite, REACH; PMID 17570479, 23548139]; Prkdc [HPRD, PhosphoSite, phosphoELM]; Atm [HPRD, PhosphoSite, phosphoELM]; Cdk5 [PhosphoSite]
- Phosphorylation at Ser29 by Cdk1 [HPRD, KEA, PhosphoSite, REACH, SIGNOR, dbPTM, phosphoELM; PMID 20068231, 9295339, 9139719, 1318195, 22977173]; Cdk2 [PhosphoSite, REACH; PMID 23548139]; Prkdc [HPRD, PhosphoSite, phosphoELM]; Atm [HPRD, PhosphoSite, phosphoELM]; Cdk5 [PhosphoSite]
- Phosphorylation at Ser33 by Atr [HPRD, PhosphoSite, REACH, RLIMS-P, SIGNOR, Sparser, phosphoELM; PMID 18289945, 19843584, 20860841, 21664290, 22977173, 23319600, 23684611, 24819595, 24906880, 24965470, 25070753, 25249630, 25520194, 26057167, 26212458, 26474068, 27908669, 28666352, 29875999, 31582797, 32457376, 32580485, 33820915]; Prkdc [HPRD, KEA, PhosphoSite, REACH, RLIMS-P, SIGNOR, dbPTM, phosphoELM; PMID 17570479, 9139719, 9295339, 22977173, 23684611]; Atr [SIGNOR; PMID 19843584]; Cdk1 [PhosphoSite]; Cdk2 [PhosphoSite]; Cdk5 [PhosphoSite]
- Phosphorylation at Ser52 by Atr [PhosphoSite]
- Phosphorylation at Ser72 by Atr [PhosphoSite]
- Phosphorylation at Ser174 by Atr [PhosphoSite]
- Binding partners, no direction known: Acp5 [HPRD, SPIKE; PMID 16169070]; Atg101 [SPIKE; PMID 20562859]; Ccno [DIP, HINT, HPRD, Lit-BM-17; PMID 10393198, 11081631]; Cops6 [HPRD, SPIKE; PMID 16169070]; Crmp1 [HPRD, SPIKE; PMID 16169070]; Eef1a1 [HPRD, Lit-BM-17, SPIKE; PMID 16169070, 24332808]; Gapdh [HPRD, Lit-BM-17, SPIKE; PMID 16169070, 24332808, 16713569]; Gapdh [HPRD, Lit-BM-17, SPIKE; PMID 16169070, 24332808, 16713569]; Gapdhrt2 [HPRD, Lit-BM-17, SPIKE; PMID 16169070, 24332808, 16713569]; Golm1 [HPRD, SPIKE; PMID 16169070]; Herpud1 [HPRD, SPIKE; PMID 16169070, 16713569]; Hus1 [HPRD, Wang; PMID 15897895]; Lrif1 [HPRD, SPIKE; PMID 16169070]; Mcm2 [HPRD, SPIKE; PMID 12614612, 16189514]; Med31 [HPRD, SPIKE; PMID 16169070]; Orc2 [HPRD, SPIKE; PMID 12614612, 16189514]; Prim2 [DIP, IntAct; PMID 20643958]; Rad1 [HPRD, Wang; PMID 15897895]; Rad52 [BioGRID, DIP, HINT, HPRD, Lit-BM-17; PMID 12139939, 11081631, 8702565, 24126761]; Rad9a [HPRD, Wang; PMID 15897895]; Rb1cc1 [SPIKE; PMID 20562859]; Rif1 [HINT, Lit-BM-17, SPIKE; PMID 20711169, 16169070, 17145710]; Rpa1 [DIP, HINT, HPRD, HuRI, IntAct, Lit-BM-17, SPIKE, Wang; PMID 10064605, 10336450, 12509449, 7760808, 7876167, 8663296, 8972858, 10856290, 11927569, 12527904, 15965237, 20811460, 24126761, 25499885, 26496610, 33961781, 34591612, 38658755, 12754299, 9461578, 32296183, 21504906, 2159011, 26186194, 26474068, 17145710]; Rpa3 [BioGRID, DIP, HINT, HPRD, IntAct, Lit-BM-17, SPIKE, Wang; PMID 17976647, 8290566, 10064605, 10336450, 12509449, 7760808, 8157639, 8663296, 8972858, 10449415, 10856290, 10982866, 11927569, 15965237, 19338310, 33961781, 34591612, 38658755, 9461578, 11081631, 11173472, 24981860, 24126761, 26186194, 16189514]; Rplp1 [HPRD, SPIKE; PMID 16169070]; Sertad3 [HPRD, IntAct, Lit-BM-17; PMID 10982866]; Smarcal1 [BioGRID, HINT, IntAct, Lit-BM-17, SPIKE; PMID 24910198, 32528060, 24126761, 24332808, 19793862]; Tipin [IntAct, Lit-BM-17, Wang; PMID 24910198, 24126761]; Tle1 [HPRD, SPIKE; PMID 16169070]; Unc119 [HPRD, SPIKE; PMID 16169070]
- Binding partners, no direction known: Ung [DIP, HINT, HPRD, IntAct, Lit-BM-17, SPIKE; PMID 9045683, 10393198, 10982866, 11081631, 24910198, 24332808, 10872450, 16189514]; Utp14a [HPRD, SPIKE; PMID 16169070]